Pathway: Valine, leucine and isoleucine biosynthesis - Xenorhabdus bovienii CS03
KEGG pathway xbv00290
Organism: Xenorhabdus bovienii CS03 (Prokaryotes > Bacteria > Enterobacteria > Xenorhabdus)
Projected from a reference pathway through KEGG orthologs, so not all of it need apply to this organism.
Class: Metabolism > Amino acid metabolism

[Valine/isoleucine biosynthesis, pyruvate => valine / 2-oxobutanoate => isoleucine (module M00019, complete in this genome)]
1) Pyruvate => (S)-2-Acetolactate. (S)-2-Acetolactate + CO2 <=> 2 Pyruvate (R00226, EC 2.2.1.6). Catalysed by acetolactate synthase I/II/III large subunit: ilvI (XBW1_3923), XBW1_4100, ilvG (XBW1_4550); acetolactate synthase I/III small subunit: ilvH (XBW1_3922); acetolactate synthase II small subunit: ilvM (XBW1_4549).
2) (S)-2-Acetolactate <=> 3-Hydroxy-3-methyl-2-oxobutanoic acid (R05071, EC 1.1.1.86). Catalysed by ketol-acid reductoisomerase: ilvC (XBW1_4544).
3) 3-Hydroxy-3-methyl-2-oxobutanoic acid <=> (R)-2,3-Dihydroxy-3-methylbutanoate. (R)-2,3-Dihydroxy-3-methylbutanoate + NADP+ <=> 3-Hydroxy-3-methyl-2-oxobutanoic acid + NADPH + H+ (R04440, EC 1.1.1.86). Catalysed by ketol-acid reductoisomerase: ilvC.
* Alternative to steps 2-3: (S)-2-Acetolactate => (R)-2,3-Dihydroxy-3-methylbutanoate. (R)-2,3-Dihydroxy-3-methylbutanoate + NADP+ <=> (S)-2-Acetolactate + NADPH + H+ (R04439, EC 1.1.1.86). Catalysed by ketol-acid reductoisomerase: ilvC.
4) (R)-2,3-Dihydroxy-3-methylbutanoate => 3-Methyl-2-oxobutanoic acid. (R)-2,3-Dihydroxy-3-methylbutanoate <=> 3-Methyl-2-oxobutanoic acid + H2O (R04441, EC 4.2.1.9). Catalysed by dihydroxy-acid dehydratase: ilvD (XBW1_4547).
5) 3-Methyl-2-oxobutanoic acid => L-Valine. L-Valine + 2-Oxoglutarate <=> 3-Methyl-2-oxobutanoic acid + L-Glutamate (R01214, EC 2.6.1.42). Catalysed by branched-chain amino acid aminotransferase: ilvE (XBW1_4548).
6) New starting compound: 2-Oxobutanoate => (S)-2-Aceto-2-hydroxybutanoate. Pyruvate + 2-Oxobutanoate <=> (S)-2-Aceto-2-hydroxybutanoate + CO2 (R08648, EC 2.2.1.6). Catalysed by acetolactate synthase I/II/III large subunit: ilvI, XBW1_4100, ilvG; acetolactate synthase I/III small subunit: ilvH; acetolactate synthase II small subunit: ilvM.
7) (S)-2-Aceto-2-hydroxybutanoate <=> (R)-3-Hydroxy-3-methyl-2-oxopentanoate (R05069, EC 1.1.1.86). Catalysed by ketol-acid reductoisomerase: ilvC.
8) (R)-3-Hydroxy-3-methyl-2-oxopentanoate <=> (R)-2,3-Dihydroxy-3-methylpentanoate. (R)-2,3-Dihydroxy-3-methylpentanoate + NADP+ <=> (R)-3-Hydroxy-3-methyl-2-oxopentanoate + NADPH + H+ (R05068, EC 1.1.1.86). Catalysed by ketol-acid reductoisomerase: ilvC.
9) (R)-2,3-Dihydroxy-3-methylpentanoate => (S)-3-Methyl-2-oxopentanoic acid. (R)-2,3-Dihydroxy-3-methylpentanoate <=> (S)-3-Methyl-2-oxopentanoic acid + H2O (R05070, EC 4.2.1.9). Catalysed by dihydroxy-acid dehydratase: ilvD.
10) (S)-3-Methyl-2-oxopentanoic acid => L-Isoleucine. L-Isoleucine + 2-Oxoglutarate <=> (S)-3-Methyl-2-oxopentanoic acid + L-Glutamate (R02199, EC 2.6.1.42). Catalysed by branched-chain amino acid aminotransferase: ilvE.

[Leucine biosynthesis, 2-oxoisovalerate => 2-oxoisocaproate (module M00432, complete in this genome)]
1) 3-Methyl-2-oxobutanoic acid + Acetyl-CoA => alpha-Isopropylmalate. alpha-Isopropylmalate + CoA <=> Acetyl-CoA + 3-Methyl-2-oxobutanoic acid + H2O (R01213, EC 2.3.3.13). Catalysed by 2-isopropylmalate synthase: leuA (XBW1_3926).
2) alpha-Isopropylmalate <=> (2R,3S)-3-Isopropylmalate. alpha-Isopropylmalate <=> 2-Isopropylmaleate + H2O (R03968, EC 4.2.1.33). Catalysed by 3-isopropylmalate/(R)-2-methylmalate dehydratase large subunit: IIL (XBW1_3941); 3-isopropylmalate/(R)-2-methylmalate dehydratase small subunit: leuD (XBW1_3940). Then: (2R,3S)-3-Isopropylmalate <=> 2-Isopropylmaleate + H2O (R04001, EC 4.2.1.33). Catalysed by 3-isopropylmalate/(R)-2-methylmalate dehydratase large subunit: IIL; 3-isopropylmalate/(R)-2-methylmalate dehydratase small subunit: leuD.
3) (2R,3S)-3-Isopropylmalate => 4-Methyl-2-oxopentanoate. (2R,3S)-3-Isopropylmalate + NAD+ <=> (2S)-2-Isopropyl-3-oxosuccinate + NADH + H+ (R04426, EC 1.1.1.85). Catalysed by 3-isopropylmalate dehydrogenase: leuB (XBW1_3927). Then: 4-Methyl-2-oxopentanoate + CO2 <=> (2S)-2-Isopropyl-3-oxosuccinate (R01652). Non-enzymatic.

[Isoleucine biosynthesis, pyruvate => 2-oxobutanoate (module M00535, partly present)]
1) Pyruvate => (R)-2-Methylmalate. Reaction R07399. No gene is listed for this step.
2) (R)-2-Methylmalate => 2-Methylmaleate. (R)-2-Methylmalate <=> 2-Methylmaleate + H2O (R03896, EC 4.2.1.35). Catalysed by 3-isopropylmalate/(R)-2-methylmalate dehydratase large subunit: IIL; 3-isopropylmalate/(R)-2-methylmalate dehydratase small subunit: leuD.
3) 2-Methylmaleate => D-erythro-3-Methylmalate. 2-Methylmaleate + H2O <=> D-erythro-3-Methylmalate (R03898, EC 4.2.1.35). Catalysed by 3-isopropylmalate/(R)-2-methylmalate dehydratase large subunit: IIL; 3-isopropylmalate/(R)-2-methylmalate dehydratase small subunit: leuD.
4) D-erythro-3-Methylmalate => 2-Oxobutanoate. 2-Oxobutanoate + CO2 + NADH + H+ <=> D-erythro-3-Methylmalate + NAD+ (R00994, EC 1.1.1.85). Catalysed by 3-isopropylmalate dehydrogenase: leuB.

[Further reactions]
* L-Threonine => 2-Oxobutanoate. L-Threonine <=> 2-Oxobutanoate + Ammonia (R00996, EC 4.3.1.19). Catalysed by threonine dehydratase: ilvA (XBW1_4546).
* 3-Methyl-2-oxobutanoic acid <=> L-Valine. L-Valine + Pyruvate <=> 3-Methyl-2-oxobutanoic acid + L-Alanine (R01215, EC 2.6.1.66). Catalysed by valine--pyruvate aminotransferase: avtA (XBW1_0261); alanine-synthesizing transaminase: yfbQ (XBW1_3156).
* L-Leucine <=> 4-Methyl-2-oxopentanoate. L-Leucine + 2-Oxoglutarate <=> 4-Methyl-2-oxopentanoate + L-Glutamate (R01090, EC 2.6.1.42). Catalysed by branched-chain amino acid aminotransferase: ilvE.

[Compounds on the reference map, across all species]
Pyruvate; Acetyl-CoA; 2-Oxobutanoate; L-Leucine; 3-Methyl-2-oxobutanoic acid; L-Valine; L-Threonine; 4-Methyl-2-oxopentanoate; L-Isoleucine; (S)-3-Methyl-2-oxopentanoic acid; 2-Methylmaleate; alpha-Isopropylmalate; (R)-2-Methylmalate; 2-Isopropylmaleate; 3-Hydroxy-3-methyl-2-oxobutanoic acid; (2S)-2-Isopropyl-3-oxosuccinate; (R)-2,3-Dihydroxy-3-methylbutanoate; (2R,3S)-3-Isopropylmalate; (S)-2-Aceto-2-hydroxybutanoate; (R)-2,3-Dihydroxy-3-methylpentanoate; (S)-2-Acetolactate; D-erythro-3-Methylmalate; (R)-3-Hydroxy-3-methyl-2-oxopentanoate

[Modules complete in this genome]
* Valine/isoleucine biosynthesis, pyruvate => valine / 2-oxobutanoate => isoleucine (M00019)
* Isoleucine biosynthesis, threonine => 2-oxobutanoate => isoleucine (M00570)
* Leucine biosynthesis, 2-oxoisovalerate => 2-oxoisocaproate (M00432)

[Related pathways]
* Glycine, serine and threonine metabolism; Valine, leucine and isoleucine degradation; Pyruvate metabolism
